Pathway: Autophagy - yeast - Cryptococcus deneoformans JEC21
KEGG pathway cne04138
Organism: Cryptococcus deneoformans JEC21 (Eukaryotes > Fungi > Basidiomycetes > Tremellomycetes)
Derived from the reference map by orthology, which does not show that the pathway is active here.
Class: Cellular Processes > Transport and catabolism

Autophagy is a non-selective and bulk intracellular degradation system of eukaryotic cells and is highly conserved from yeast to human. In this process, the double-membrane vesicle, known as autophagosome, is formed and sequesters organelles or portions of cytosol. The autophagosome is subsequently fused with the vacuole for breakdown by resident hydrolases, and the resulting metabolites are delivered for reuse. In yeast, nutrient withdrawal is the primary stimulus that induces autophagy. Autophagy plays a central role in normal development and cell homeostasis of yeast.

Interactions and regulation (reference wiring, genes placed by orthology):
* CNJ01910 [KRAS]/CNA02810 [KRAS] activates CNA03840 [PKA]/CNI02980 [PKA].
* CNA03840 [PKA]/CNI02980 [PKA] indirectly inhibits CNL06100 [ULK2] and CNA07560 [ATG13] by phosphorylation.
* CNA07560 [ATG13] activates CND05590 [ATG9] and CNL06100 [ULK2].
* CNL06100 [ULK2] activates CND05590 [ATG9] and CNB00700 [ATG2] by phosphorylation.
* CNB00700 [ATG2] activates CND05590 [ATG9] and CNE02750 [WIPI1_2].
* CND05590 [ATG9] binds CNI01420 [ATG27] and CND05360 [ATG11].
* CND05590 [ATG9] activates CNE02750 [WIPI1_2].
* CND01940 [RAPTOR]/CNA03060 [RAPTOR] binds CNF03740 [MTOR].
* CNM01130 [MLST8] binds CNF03740 [MTOR].
* The complex of CNL06100 [ULK2] + CNF04650 [SNF1] + CNB02850 [SAK1] activates CNF04650 [SNF1] by phosphorylation.
* CNF04650 [SNF1] indirectly activates CNL06100 [ULK2].
* CNI03340 [ACTR2] group (CNI03340 [ACTR2], CND05140 [ACTR3], CNA03030 [ARPC5], CND02720 [ARPC4], CNJ01950 [ARPC3], CNF00940 [ARPC1A_B], CNE04410 [ARPC2]) activates CND05360 [ATG11].
* CNA07210 [SPT]/CNC07020 [SPT] inhibits the complex of CND01940 [RAPTOR]/CNA03060 [RAPTOR] + CNF03740 [MTOR] + CNM01130 [MLST8].
* The complex of CND01940 [RAPTOR]/CNA03060 [RAPTOR] + CNF03740 [MTOR] + CNM01130 [MLST8] activates CNN00360 [SCH9] by phosphorylation.
* The complex of CND01940 [RAPTOR]/CNA03060 [RAPTOR] + CNF03740 [MTOR] + CNM01130 [MLST8] inhibits CNA07560 [ATG13] by phosphorylation.
* CNN00360 [SCH9] inhibits CNI00410 [MAPK7] and CNC00600 [RIM15].
* CNI00410 [MAPK7] inhibits CNA03840 [PKA]/CNI02980 [PKA] by phosphorylation.
* The complex of CNM01750 [EIF2AK4] + CNI00230 [EIF2S1] + CND01940 [RAPTOR]/CNA03060 [RAPTOR] + CNF03740 [MTOR] + CNM01130 [MLST8] inhibits CNM01750 [EIF2AK4] by phosphorylation.
* CNM01750 [EIF2AK4] activates CNI00230 [EIF2S1] by phosphorylation.
* The complex of CNA03170 [IGBP1] + CND01940 [RAPTOR]/CNA03060 [RAPTOR] + CNF03740 [MTOR] + CNM01130 [MLST8] + CNE03610 [PPP2C] activates CNA03170 [IGBP1] by phosphorylation.
* CNA03170 [IGBP1] activates CNE03610 [PPP2C].
* CNE03610 [PPP2C] indirectly inhibits CNL06100 [ULK2] by dephosphorylation.
* CNJ02510 [TIPRL] inhibits CNA03170 [IGBP1].
* CNC02730 [BECN] binds CNB03120 [PIK3C3].
* CNB03120 [PIK3C3] activates 1-Phosphatidyl-D-myo-inositol by phosphorylation.
* CNN02250 [IPMK]/CNC04210 [IPMK] indirectly inhibits 1-Phosphatidyl-1D-myo-inositol 3-phosphate.
* 1-Phosphatidyl-1D-myo-inositol 3-phosphate activates CNE02750 [WIPI1_2].
* CNK01680 [PIK3R4] activates CNB03120 [PIK3C3].
* CNA03790 [MTMR6_7_8] activates 1-Phosphatidyl-1D-myo-inositol 3-phosphate by dephosphorylation.
* CNC05090 [IP6K] indirectly inhibits 1-Phosphatidyl-1D-myo-inositol 3-phosphate.
* CNI00160 [ATG7] activates CNE03115 [ATG12] and CNA07930 [GABARAP].
* CNN02410 [ATG5] binds CNE03115 [ATG12].
* The complex of CNE03115 [ATG12] + CNN02410 [ATG5] indirectly activates CNA07930 [GABARAP].
* The complex of CNE03115 [ATG12] + CNN02410 [ATG5] activates CNK00360 [ATG3].
* CNK00360 [ATG3] activates CNA07930 [GABARAP].
* CNK01520 [ATG4] activates CNA07930 [GABARAP].
* CNK01520 [ATG4] inhibits the complex of Phosphatidylethanolamine + CNA07930 [GABARAP].

Genes:
* CNJ01910: conserved hypothetical protein [K07827]
* CNA02810: RAS small monomeric GTPase, putative [K07827]
* CNA03840: protein serine/threonine kinase, putative [K04345; EC 2.7.11.11]
* CNI02980: protein serine/threonine kinase, putative [K04345; EC 2.7.11.11]
* CNB02850: Ser/Thr protein kinase, putative [K21157; EC 2.7.11.1]
* CNF04650: SNF1A/AMP-activated protein kinase, putative [K12761; EC 2.7.11.1]
* CNL06100: serine/threonine kinase, putative [K08269; EC 2.7.11.1]
* CNA07560: hypothetical protein [K08331]
* CND05590: autophagic vacuole formation-related protein, putative [K17907]
* CNB00700: conserved hypothetical protein [K17906]
* CNE02750: autophagy-related protein, putative [K17908]
* CNI01420: expressed protein [K21141]
* CND05360: conserved hypothetical protein [K08330]
* CNI03340: actin binding protein, putative [K17260]
* CND05140: actin binding protein, putative [K18584]
* CNF00940: structural constituent of cytoskeleton, putative [K05757]
* CNE04410: arp2/3 complex 34 kda subunit (p34-arc), putative [K05758]
* CNJ01950: arp2/3 complex 21 kda subunit (p21-arc), putative [K05756]
* CND02720: conserved hypothetical protein [K05755]
* CNA03030: arp2/3 complex 16 kda subunit (p16-arc), putative [K05754]
* CNN00360: protein kinase Sch9, putative [K19800; EC 2.7.11.1]
* CNI00410: MAP kinase, putative [K04464; EC 2.7.11.24]
* CNA07210: serine C-palmitoyltransferase, putative [K00654; EC 2.3.1.50]
* CNC07020: hypothetical protein [K00654; EC 2.3.1.50]
* CND01940: conserved hypothetical protein [K07204]
* CNA03060: hypothetical protein [K07204]
* CNF03740: phosphatidylinositol 3-kinase TOR1 [K07203; EC 2.7.11.1]
* CNM01130: conserved hypothetical protein [K08266]
* CNA03170: conserved hypothetical protein [K17606]
* CNE03610: protein phosphatase type 2A, putative [K04382; EC 3.1.3.16]
* CNJ02510: signal transduction-related protein, putative [K17607]
* CNC00600: conserved hypothetical protein [K12767; EC 2.7.11.36]
* CNM01750: conserved hypothetical protein [K16196; EC 2.7.11.1]
* CNI00230: eukaryotic translation initiation factor 2 alpha subunit, putative [K03237]
* CNH00290: cyclin-dependent protein kinase, putative [K06655; EC 2.7.11.22]
* CNA07930: microtubule binding protein, putative [K08341]
* CNC02730: conserved hypothetical protein [K08334]
* CNK01680: conserved hypothetical protein [K08333; EC 2.7.11.1]
* CNB03120: phosphatidylinositol 3-kinase, putative [K00914; EC 2.7.1.137]
* CNN02250: arginine metabolism transcriptional control protein, putative [K00915; EC 2.7.1.140, 2.7.1.151]
* CNC04210: inositol/phosphatidylinositol kinase, putative [K00915; EC 2.7.1.140, 2.7.1.151]
* CNC05090: hypothetical protein [K07756; EC 2.7.4.21]
* CNA03790: hypothetical protein [K18083; EC 3.1.3.64, 3.1.3.95]
* CNE03115: hypothetical protein [K08336]
* CNI00160: ubiquitin-like conjugating enzyme, putative [K08337]
* CNN02410: expressed protein [K08339]
* CNK00360: autophagy-related protein, putative [K08343]
* CNK01520: conserved hypothetical protein [K08342; EC 3.4.22.-]
* CNK01640: conserved hypothetical protein [K08502]
* CNG02710: hypothetical protein [K08493]
* CNK00970: conserved hypothetical protein [K08516]
* CNF04190: vesicular-fusion protein sec18, putative [K06027; EC 3.6.4.6]
* CNI01470: vesicular-fusion protein, putative [K15296]
* CNK00660: RAB small monomeric GTPase, putative [K07897; EC 3.6.5.2]
* CND01000: protein-vacuolar targeting protein, putative [K20195]
* CNN01020: vacuolar membrane protein, putative [K20179]
* CNB00650: vacuole organization and biogenesis-related protein, putative [K20180]
* CNC01230: DigA protein, putative [K20181]
* CNE01770: ATP binding protein, putative [K20182]
* CNA01990: conserved expressed protein [K20177]
* CNF03440: late endosome to vacuole transport-related protein, putative [K20178]
* CNH00630: Rab guanyl-nucleotide exchange factor, putative [K20183]
* CNI02550: vacuolar protein sorting 41, putative [K20184]
* CNB01300: VpsB, putative [K12479]
* CNA05650: endopeptidase, putative [K01381; EC 3.4.23.25]
* CNL05490: endopeptidase, putative [K01381; EC 3.4.23.25]
* CNJ00620: serine-type endopeptidase, putative [K01336; EC 3.4.21.48, 3.4.21.-]
* CNC01140: lipase, putative [K17900; EC 3.1.1.3]
* CNF00360: conserved hypothetical protein [K06902]
* CND06100: conserved hypothetical protein [K14209]
